A KEGG organism pathway
Organism: Clarias gariepinus (North African catfish) (Eukaryotes > Animals > Fishes > Siluriformes)
Derived from the reference map by orthology, which does not show that the pathway is active here.

Interactions and regulation (reference wiring, genes placed by orthology)
* ptch1 inhibits smo.
* smurf1/smurf2/128526615 [SMURF] activates ptch1.
* stk36 inhibits sufu.
* grk5/grk6/grk5l activates smo by phosphorylation.
* prkacab group (prkacab, prkacaa, prkacbb, prkacba) activates smo by phosphorylation.
* csnk1a1 group (csnk1a1, csnk1g2b, csnk1g1, csnk1e, 128506986 [CSNK1G], 128532898 [CSNK1G]) activates smo by phosphorylation.

Genes
* gsk3bb (128506536): glycogen synthase kinase 3 beta [K03083; EC 2.7.11.26]
* gsk3ba (128523985): glycogen synthase kinase 3 beta [K03083; EC 2.7.11.26]
* skp1 (128507866): S-phase kinase-associated protein 1 [K03094]
* cul1a (128513144): cullin 1 [K03347]
* cul1b (128514092): cullin 1 [K03347]
* fbxw11b (128505546): F-box and WD-40 domain protein 1/11 [K03362]
* fbxw11a (128509336): F-box and WD-40 domain protein 1/11 [K03362]
* rbx1 (128516011): E3 ubiquitin-protein ligase RBX1 [K03868; EC 2.3.2.32]
* 128513019: cullin 3 [K03869]
* cul3b (128513117): cullin 3 [K03869]
* prkacab (128506501): protein kinase A [K04345; EC 2.7.11.11]
* prkacaa (128518749): protein kinase A [K04345; EC 2.7.11.11]
* prkacbb (128522721): protein kinase A [K04345; EC 2.7.11.11]
* prkacba (128542921): protein kinase A [K04345; EC 2.7.11.11]
* bmp4 (128535875): bone morphogenetic protein 4 [K04662]
* smurf1 (128518892): E3 ubiquitin ligase SMURF1/2 [K04678; EC 2.3.2.26]
* 128526615: E3 ubiquitin ligase SMURF1/2 [K04678; EC 2.3.2.26]
* smurf2 (128544230): E3 ubiquitin ligase SMURF1/2 [K04678; EC 2.3.2.26]
* ptch1 (128530294): patched 1 [K06225]
* smo (128534301): smoothened [K06226]
* stk36 (128512144): fused [K06228; EC 2.7.11.1]
* sufu (128528933): suppressor of fused [K06229]
* grk5 (128505725): G protein-coupled receptor kinase [K08291; EC 2.7.11.16]
* grk6 (128507400): G protein-coupled receptor kinase [K08291; EC 2.7.11.16]
* grk5l (128529879): G protein-coupled receptor kinase [K08291; EC 2.7.11.16]
* csnk1a1 (128532032): casein kinase 1, alpha [K08957; EC 2.7.11.1]
* 128506986: casein kinase 1, gamma [K08958; EC 2.7.11.1]
* csnk1g2b (128530263): casein kinase 1, gamma [K08958; EC 2.7.11.1]
* 128532898: casein kinase 1, gamma [K08958; EC 2.7.11.1]
* csnk1g1 (128542926): casein kinase 1, gamma [K08958; EC 2.7.11.1]
* csnk1e (128541750): casein kinase 1, epsilon [K08960; EC 2.7.11.1]
* en1b (128506145): homeobox protein engrailed [K09319]
* en2b (128513212): homeobox protein engrailed [K09319]
* en1a (128524492): homeobox protein engrailed [K09319]
* en2a (128528775): homeobox protein engrailed [K09319]
* 128523894: speckle-type POZ protein [K10523]
* spoplb (128543263): speckle-type POZ protein [K10523]
* spop (128544486): speckle-type POZ protein [K10523]
* hhat (128535368): protein-cysteine N-palmitoyltransferase HHAT [K24678; EC 2.3.1.-]
* disp1 (128510315): protein dispatched 1 [K24680]

Name of this pathway: Hedgehog signaling pathway - fly - Clarias gariepinus (North African catfish)
KEGG pathway cgar04341
Class: Environmental Information Processing > Signal transduction
